Gut microbiome atlas model msp_1390: Lysine biosynthesis
Organism: unclassified Candidatus Gastranaerophilales (metagenomic species pangenome msp_1390)
14 reactions.
The model file names no subsystems; reactions are grouped by the subsystem or pathway that their identifiers have in BiGG, VMH, KEGG or MetaCyc, so a group may be only a fragment of its pathway.

- H2O + Acetyl-CoA + 2-Oxoglutarate => CoA + H+ + Homocitrate in the cytosol. 2-Hydroxybutane-1,2,4-tricarboxylate 2-oxoglutarate-lyase (EC 2.3.3.14, 4.1.3.21), no gene assigned.
- H2O + N-acetyl-LL-2,6-diaminopimelate => Acetate + LL-2,6-Diaminopimelate in the cytosol. N6-Acetyl-LL-2,6-diaminoheptanedioate amidohydrolase (EC 3.5.1.47), no gene assigned.
- LL-2,6-Diaminopimelate <=> meso-2,6-Diaminopimelate in the cytosol. LL-2,6-Diaminoheptanedioate 2-epimerase (EC 5.1.1.7), no gene assigned.
- H+ + meso-2,6-Diaminopimelate => CO2 + L-Lysine in the cytosol. meso-2,6-Diaminoheptanedioate carboxy-lyase (EC 4.1.1.20), no gene assigned.
- ATP + meso-2,6-Diaminopimelate + UDP-N-acetylmuramoyl-L-alanyl-D-glutamate => ADP + Phosphate + H+ + UDP-N-acetylmuramoyl-L-alanyl-D-gamma-glutamyl-meso-2-6-diaminopimelate in the cytosol. UDP-N-acetylmuramoyl-L-alanyl-D-glutamate:meso-2,6- (EC 6.3.2.13), no gene assigned.
- ATP + Ala-Ala + UDP-N-acetylmuramoyl-L-alanyl-D-gamma-glutamyl-meso-2-6-diaminopimelate => ADP + Phosphate + H+ + UDP-N-acetylmuramoyl-L-alanyl-D-glutamyl-6-carboxy-L-lysyl-D-alanyl- D-alanine in the cytosol. UDP-N-acetylmuramoyl-L-alanyl-D-glutamyl-meso-2,6- (EC 6.3.2.10, 6.3.2.15), no gene assigned.
- 2-Oxoglutarate + LL-2,6-Diaminopimelate => H2O + L-Glutamate + H+ + tetrahydrodipicolinate in the cytosol. LL-2,6-diaminoheptanedioate:2-oxoglutarate aminotransferase (EC 2.6.1.83), no gene assigned.
- 2-Oxoglutarate + N-acetyl-LL-2,6-diaminopimelate <=> L-Glutamate + L-2-Acetamido-6-oxopimelate in the cytosol. Acetyl-L,L-diaminopimelate aminotransferase (EC 2.6.1.-), no gene assigned.
- 2-Oxoglutarate + N-Succinyl-L-2,6-diaminopimelate <=> L-Glutamate + N-Succinyl-L-2-amino-6-oxopimelate in the cytosol. N-Succinyl-L-2,6-diaminoheptanedioate:2-ocoglytarate (EC 2.6.1.17), no gene assigned.
- H2O + Acetyl-CoA + tetrahydrodipicolinate <=> CoA + L-2-Acetamido-6-oxopimelate in the cytosol. Acetyl-CoA:L-2,3,4,5-tetrahydrodipicolinate N2-acetyltransferase (EC 2.3.1.89), no gene assigned.
- NADP + tetrahydrodipicolinate <=> NADPH + H+ + Dihydrodipicolinate in the cytosol. 2,3,4,5-Tetrahydrodipicolinate:NADP+ oxidoreductase (EC 1.3.1.26), no gene assigned.
- PPi + alpha-Aminoadipoyl-C6-AMP => ATP + H+ + L-2-Aminoadipate in the cytosol. L-2-Aminoadipate-6-semialdehyde:NAD(P)+ 6-oxidoreductase (EC 1.2.1.31), no gene assigned.
- NADPH + 2 H+ + Aminoadip.-S <=> NADP + 2-Aminoadipate 6-semialdehyde + Holo-Lys2 in the cytosol. L-2-Aminoadipate-6-semialdehyde:NAD(P)+ 6-oxidoreductase (EC 1.2.1.31), no gene assigned.
- alpha-Aminoadipoyl-C6-AMP + Holo-Lys2 => AMP + H+ + Aminoadip.-S in the cytosol. L-2-Aminoadipate-6-semialdehyde:NAD(P)+ 6-oxidoreductase (EC 1.2.1.31), no gene assigned.